Lipoprotein biosynthesis (N-acyl transfer) in Flammeovirga pectinis

Class: Protein modification. Proteins placed by automatic annotation (unreviewed entries).

Member: apolipoprotein N-acyltransferase (EC 2.3.1.269). Genes: lnt (EI427_00020, A0A3Q9FL04)
  N-terminal S-1,2-diacyl-sn-glyceryl-L-cysteinyl-[lipoprotein] + a glycerophospholipid = N-acyl-S-1,2-diacyl-sn-glyceryl-L-cysteinyl-[lipoprotein] + a 2-acyl-sn-glycero-3-phospholipid + H(+) [RHEA:48228]
